Asparagine Biosynthesis (SMP0394747, PW405011)

Organism: Campylobacter hyointestinalis subsp. hyointestinalis LMG 9260
Category: Metabolite Pathway / Metabolic
Propagated by homology from SMP0000833

Description
Asparagine is an amino acid used in protein synthesis, specifically the biosynthesis of glycoproteins. In E.coli, L-asparagine can be synthesized from L-aspartic acid by either utilizing asparagine synthetase B with L-glutamine or ammonia. Both reactions are driven by ATP however the reaction with ammonia utilizes both asparagine synthetase B and aspartate-ammonia ligase.

Compounds and other labels in the diagram
Ammonium; L-Asparagine; L-Aspartic acid; L-Glutamic acid; L-Glutamine; Oxalacetic acid; Oxoglutaric acid